Clusters of the STRING functional association network
Organism: Ovis aries

Cellular response to UV-A, and Tissue inhibitor of metalloproteinase, conserved site: MMP3, MMP1, MMP9, TIMP1, MMP2, TIMP3
Hemopexin, conserved site: TIMP2, MMP13, MMP16, MMP24, MMP14
Mixed, incl. NUC153 domain, and rRNA 5-end processing: DDX49, DDX28, NOM1, ESF1, DHX40, DDX10, ABT1
Mixed, incl. Renal vesicle induction, and Runx, central domain superfamily: W5NTB5_SHEEP, COL10A1, RUNX2, SOX9, ADAMTS5
Elastic fibre formation: LOX, W5NTY2_SHEEP, FBLN2, MFAP5, LOXL1, POSTN, LOXL2, BMP1, MFAP2, ELN, FBLN5, MFAP4, FBLN1
Elastic fiber, and Microfibril-associated glycoprotein: LOX, MFAP5, LOXL1, MFAP2, ELN, FBLN5, MFAP4, FBLN1
Mixed, incl. FACIT collagen trimer, and Mimecan/Epiphycan/Opticin: PRELP, MATN4, CNMD, CRISPLD1, ASPN, OMD, OGN, COMP, COL9A1, COL9A3, LOXL3, W5PUZ8_SHEEP, SCRG1, HAPLN1, EPYC, W5Q3X5_SHEEP, MATN3, COL9A2
Mixed, incl. FACIT collagen trimer, and Matrilin, coiled-coil domain superfamily: MATN4, CNMD, COMP, COL9A1, COL9A3, LOXL3, SCRG1, HAPLN1, EPYC, MATN3, COL9A2
Matrilin, coiled-coil domain superfamily, and Chondromodulin/Tenomodulin: MATN4, CNMD, COMP, EPYC, MATN3
Mixed, incl. Negative regulation of tooth mineralization, and Mimecan/Epiphycan/Opticin: PRELP, ASPN, OMD, OGN, W5PUZ8_SHEEP
Biomineral tissue development, and Regulation of enamel mineralization: MEPE, IBSP, DMP1, BGLAP, MMP20, PTH1R, PTH, SSUH2, ALPL, SPARC, ODAM, AMTN, AMBN, ENAM, ACP4, KLK4, FAM20B, PHEX, FAM83H, SLC24A1, PTH2R, PTHLH, WDR72, TUFT1
Mixed, incl. Structural constituent of tooth enamel, and Amelogenesis: MMP20, ODAM, AMTN, AMBN, ENAM, KLK4, FAM20B, FAM83H, WDR72, TUFT1
Structural constituent of tooth enamel, and Regulation of enamel mineralization: MMP20, AMTN, AMBN, ENAM, KLK4
Mixed, incl. Response to vitamin B6, and Osteocalcin/matrix Gla protein: MEPE, IBSP, DMP1, BGLAP, ALPL, SPARC, PHEX
Mixed, incl. Hyaluronan metabolic process, and Link domain: ITIH3, ITIH1, PTX3, SULF1, SMPD3, HAPLN2, MYOM3, HABP4, HAPLN4, TNFAIP6, SHROOM4, HYAL3, SULT1B1, ADAMTS9, HAS2, HAPLN3, CEMIP2, ITIH5, HAS1, ADAMTS8, ADAMTS15, GALNT15, VCAN
Mixed, incl. Hyaluronan metabolic process, and Polysaccharide localization: ITIH1, PTX3, SMPD3, HABP4, TNFAIP6, SHROOM4, HYAL3, SULT1B1, HAS2, CEMIP2, ITIH5, VCAN
Mixed, incl. Preribosome, large subunit precursor, and ATP-dependent RNA helicase DEAD-box, conserved site: MAK16, W5NRZ1_SHEEP, GNL3, RBM28, KCTD19, DDX55, RBM34, NIP7, NOC3L, W5P2T8_SHEEP, ZNF593, W5P5T7_SHEEP, DDX31, W5P8A5_SHEEP, RSL1D1, NLE1, NOP2, LYAR, NOC2L, PES1, DDX54, MRTO4, CEBPZ, RRP12, RPF2, RRP1B, NOP53, RRP1, RRP15, BRIX1, GRWD1, DDX18, EIF6, DDX27, NEXN, NSUN6, NIFK, PUM3, FTSJ3, RPF1, BOP1, DDX24, W5Q032_SHEEP, GTPBP4, P2RY1, DDX56, SDAD1, RRS1, RRP8, WDR74, WDR12, PWP1, NOP9, LOC101119111, GNL2, EBNA1BP2, RSL24D1, W5QJ18_SHEEP, W5QJ26_SHEEP
Inter-alpha-trypsin inhibitor heavy chain C-terminus, and Hyaluronan/mRNA-binding protein: ITIH1, HABP4, CEMIP2, ITIH5, VCAN
Mixed, incl. Preribosome, large subunit precursor, and GTP-binding protein, orthogonal bundle domain superfamily: MAK16, W5NRZ1_SHEEP, GNL3, RBM28, KCTD19, DDX55, NIP7, NOC3L, W5P2T8_SHEEP, ZNF593, W5P5T7_SHEEP, W5P8A5_SHEEP, RSL1D1, NLE1, NOP2, LYAR, NOC2L, PES1, DDX54, MRTO4, CEBPZ, RRP12, RPF2, RRP1B, NOP53, RRP1, RRP15, BRIX1, GRWD1, DDX18, EIF6, NEXN, NSUN6, NIFK, PUM3, FTSJ3, RPF1, BOP1, GTPBP4, P2RY1, SDAD1, RRS1, WDR74, WDR12, PWP1, LOC101119111, GNL2, EBNA1BP2, RSL24D1, W5QJ18_SHEEP, W5QJ26_SHEEP
Mixed, incl. Preribosome, large subunit precursor, and GTP-binding protein, orthogonal bundle domain superfamily: MAK16, W5NRZ1_SHEEP, GNL3, RBM28, KCTD19, DDX55, NIP7, NOC3L, W5P2T8_SHEEP, ZNF593, W5P5T7_SHEEP, W5P8A5_SHEEP, RSL1D1, NLE1, NOP2, NOC2L, PES1, DDX54, MRTO4, CEBPZ, RRP12, RPF2, NOP53, RRP1, BRIX1, GRWD1, DDX18, EIF6, NSUN6, NIFK, PUM3, FTSJ3, RPF1, BOP1, GTPBP4, SDAD1, RRS1, WDR74, WDR12, PWP1, LOC101119111, GNL2, EBNA1BP2, RSL24D1, W5QJ18_SHEEP, W5QJ26_SHEEP
Link domain, and GON domain: HAPLN2, HAPLN4, ADAMTS9, HAPLN3, HAS1, ADAMTS8
Mixed, incl. Preribosome, large subunit precursor, and GTP-binding protein, orthogonal bundle domain superfamily: MAK16, W5NRZ1_SHEEP, GNL3, KCTD19, NIP7, NOC3L, W5P2T8_SHEEP, ZNF593, W5P5T7_SHEEP, W5P8A5_SHEEP, RSL1D1, NLE1, NOC2L, PES1, MRTO4, RPF2, NOP53, RRP1, BRIX1, DDX18, EIF6, NSUN6, NIFK, PUM3, FTSJ3, RPF1, BOP1, GTPBP4, SDAD1, RRS1, WDR74, WDR12, LOC101119111, GNL2, EBNA1BP2, RSL24D1, W5QJ18_SHEEP, W5QJ26_SHEEP
Mixed, incl. Collagen biosynthetic process, and TMEM9: PGC, W5P0P9_SHEEP, ADAMTS2, ZNF354C, VWA7, C1QL2, TMEM9B, ICAM5
Mixed, incl. ShKT domain, and LCCL: LOC101108279, MMP23B, VIT, ADAMTS16, LOC101117745
Mixed, incl. 3-phosphoadenosine 5-phosphosulfate binding, and interleukin-2 receptor binding: W5NX55_SHEEP, PLEKHF1, ITGAD, ECM1, SULT1C3
Mostly uncharacterized, incl. Aminopeptidase O, and Hepatocyte growth factor binding: W5NV42_SHEEP, SRPX2, CALU, FBN3, THAP1, LEMD1, COCH, KCNA4, PRRX2, W5PFN2_SHEEP, AOPEP, TGFB1I1, CIZ1, PRRX1, SPATA2, PALLD, OLFML1, OGFOD3, MRGPRF, GAL3ST4, TOX3, FKBP10, EFEMP2, CORO2B, ATOH8
Preribosome, large subunit precursor, and Brix domain: MAK16, GNL3, NIP7, NOC3L, RSL1D1, NOC2L, PES1, RPF2, RRP1, BRIX1, DDX18, NSUN6, NIFK, PUM3, FTSJ3, RPF1, BOP1, RRS1, WDR74, WDR12, EBNA1BP2
Mixed, incl. Aminopeptidase O, and Paired mesoderm homeobox protein 1/2: CALU, FBN3, THAP1, KCNA4, PRRX2, W5PFN2_SHEEP, AOPEP, TGFB1I1, CIZ1, PRRX1, SPATA2, PALLD, MRGPRF, TOX3, FKBP10, EFEMP2, CORO2B
Mixed, incl. Paired mesoderm homeobox protein 1/2, and Paxillin family: CALU, THAP1, PRRX2, TGFB1I1, CIZ1, PRRX1, SPATA2, PALLD, MRGPRF, FKBP10, EFEMP2, CORO2B
Mixed, incl. Paired mesoderm homeobox protein 1/2, and Regulation of smooth muscle cell-matrix adhesion: CALU, PRRX2, MRGPRF, FKBP10, EFEMP2
Aminopeptidase O, and Fibrillin 1, unique N-terminal domain: FBN3, KCNA4, W5PFN2_SHEEP, AOPEP, TOX3
Hepatocyte growth factor binding, and Galactose-3-O-sulfotransferase: W5NV42_SHEEP, SRPX2, OLFML1, GAL3ST4, ATOH8
Preribosome, large subunit precursor, and CBF/Mak21 family: MAK16, NOC3L, RSL1D1, NOC2L, PES1, BRIX1, DDX18, NIFK, FTSJ3, RPF1, BOP1, WDR74, WDR12, EBNA1BP2
Tight junction interactions, and Tight junction: CLDN11, PRKCI, PRKCZ, CLDN8, CLDN17, CLDN10, CLDN20, PARD6A, PARD6G, W5P1S2_SHEEP, LOC106990148, CLDN23, ARHGEF2, EPCAM, OCLN, CRB3, CLDN12, JAML, PATJ, F11R, LLGL2, CLDN9, CLDN6, CLDN34, ESAM, CLDN3, CLDN7, TJP3, OTOR, TJP2, JAM3, PARD6B, CRB2, MPDZ, CLDN15, JAM2, CRB1, CXADR, CLDN25, PARD3, MPP4, PARD3B, CLDN2, CLDN1, CGNL1, CGN, MPP5
Tight junction, and Establishment of endothelial intestinal barrier: CLDN11, CLDN8, CLDN17, CLDN10, CLDN20, W5P1S2_SHEEP, LOC106990148, CLDN23, EPCAM, OCLN, CLDN12, JAML, F11R, CLDN9, CLDN6, CLDN34, ESAM, CLDN3, CLDN7, TJP3, OTOR, TJP2, JAM3, CLDN15, JAM2, CXADR, CLDN25, CLDN2, CLDN1
Tight junction, and Transmembrane glycoprotein EPCAM/Trop-2: CLDN11, CLDN8, CLDN10, CLDN20, W5P1S2_SHEEP, LOC106990148, CLDN23, EPCAM, OCLN, CLDN12, CLDN9, CLDN6, CLDN34, ESAM, CLDN3, CLDN7, TJP3, CLDN15, CLDN25, CLDN2, CLDN1
Tight junction: CLDN11, CLDN8, CLDN10, CLDN20, LOC106990148, CLDN23, OCLN, CLDN6, CLDN34, CLDN3, TJP3, CLDN15, CLDN25, CLDN2, CLDN1
Tight junction: CLDN11, CLDN8, CLDN10, CLDN23, OCLN, CLDN3, TJP3, CLDN15, CLDN2, CLDN1
Positive regulation of blood-brain barrier permeability, and Calcium-independent cell-cell adhesion via plasma membrane cell-adhesion molecules: CLDN8, OCLN, CLDN3, TJP3, CLDN1
PeBoW complex, and Domain of unknown function DUF4217: RSL1D1, PES1, DDX18, BOP1, WDR12
